Glutathione metabolism in Rhizobium subbaraonis

Class: Sulfur metabolism. Proteins placed by automatic annotation (unreviewed entries).

Member: gamma-glutamyltransferase (EC 2.3.2.2); glutathione gamma-glutamate hydrolase (EC 3.4.19.13). Genes: SAMN05892877_10666 (A0A285UCM2)
  an N-terminal (5-L-glutamyl)-[peptide] + an alpha-amino acid = 5-L-glutamyl amino acid + an N-terminal L-alpha-aminoacyl-[peptide] [RHEA:23904]
  glutathione + H2O = L-cysteinylglycine + L-glutamate [RHEA:28807]
  an S-substituted glutathione + H2O = an S-substituted L-cysteinylglycine + L-glutamate [RHEA:59468]
